Organism: Butyricimonas faecihominis. Proteins placed by automatic annotation (unreviewed entries).

Member: galactokinase (EC 2.7.1.6). Genes: galK (GGR14_001051, A0A7W6MXR8)
  alpha-D-galactose + ATP = alpha-D-galactose 1-phosphate + ADP + H(+) [RHEA:13553]
Member: UDP-glucose 4-epimerase (EC 5.1.3.2). Genes: GGR14_002360 (A0A7W6HX12)
  UDP-alpha-D-glucose = UDP-alpha-D-galactose [RHEA:22168]

Pathway: galactose metabolism (carbohydrate metabolism) in Butyricimonas faecihominis.
